1544413.3 (emmamglass/ProbioticsAndWomensHealth): Citrate cycle (TCA cycle)
Organism: Corynebacterium lowii
12 reactions and 13 genes.
The model file names no subsystems; reactions are grouped by the subsystem or pathway that their identifiers have in BiGG, VMH, KEGG or MetaCyc, so a group may be only a fragment of its pathway.
Gene identifiers with a prefix, such as cted:CTEST_01455, appear to be sequence matches in KEGG and can belong to other species.

1. Complex_II, EC 1.3.5.1
   Succinate + Q <-> Fumarate + QH2  (cytosol)
   Genes: cted:CTEST_01455 or caba:SBC2_75270 or cfk:CFRA_01430 or cax:CATYP_01510

2. Fumarate Hydratase, EC 4.2.1.2
   L-Malate <-> H2O + Fumarate  (cytosol)
   Genes: ccv:CCV52592_0433 or ccg:CCASEI_09550

3. Pyruvic Carboxylase, EC 6.4.1.1
   ATP + Pyruvate + H2CO3 -> ADP + Phosphate + Oxaloacetate + H+  (cytosol)
   Genes: cfk:CFRA_02790

4. Citrate Synthase, EC 2.3.3.1, 2.3.3.16, 2.3.3.3
   Oxaloacetate + H2O + Acetyl-CoA -> Citrate + CoA + H+  (cytosol)
   Genes: cax:CATYP_03175

5. Aconitate Hydratase, EC 4.2.1.3, 4.2.1.4
   Citrate <-> H2O + cis-Aconitate  (cytosol)
   Genes: cfk:CFRA_05670

6. Aconitate Hydratase, Cytoplasmic, Putative / Citrate Hydro-Lyase/Aconitase, Putative, EC 4.2.1.3
   cis-Aconitate + H2O <-> Isocitrate  (cytosol)
   Genes: cfk:CFRA_05670

7. Isocitrate:Nadp+ Oxidoreductase, EC 1.1.1.42
   NADP + Isocitrate <-> NADPH + H+ + Oxalosuccinate  (cytosol)
   Genes: cted:CTEST_02655

8. IDH (ambiguous), EC 1.1.1.42, 4.1.1.-
   Oxalosuccinate + H+ -> CO2 + 2-Oxoglutarate  (cytosol)
   Genes: cted:CTEST_02655

9. 2-Oxoglutarate Dehydrogenase E1 Component, Putative / Oxoglutarate Decarboxylase, Putative / Alpha-Ketoglutaric Dehydrogenase, Putative, EC 1.2.4.2
   2-Oxoglutarate + TPP + H+ -> 3-Carboxy-1-hydroxypropyl-ThPP + CO2  (cytosol)
   Genes: cgl:NCgl1084

10. 2-oxoglutarate dehydrogenase E1 component, putative / oxoglutarate decarboxylase, putative / alpha-ketoglutaric dehydrogenase, putative, EC 1.2.4.2
   3-Carboxy-1-hydroxypropyl-ThPP + Enzyme N6-(lipoyl)lysine <-> S-Succinyldihydrolipoamide-E + TPP  (cytosol)
   Genes: cgl:NCgl1084

11. 2-oxoacid dehydrogenase family protein, EC 2.3.1.61
   Succinyl-CoA + Dihydrolipoamide-E <-> S-Succinyldihydrolipoamide-E + CoA  (cytosol)
   Genes: cef:CE2098

12. Malate Dehydrogenase (Nad), EC 1.1.1.299, 1.1.1.37
   NAD + L-Malate <-> NADH + Oxaloacetate + H+  (cytosol)
   Genes: cmd:B841_10120